Organism: Vibrio alginolyticus NBRC 15630 = ATCC 17749. Proteins placed by automatic annotation (unreviewed entries).

Sub-pathway: UDP from UMP (UMPK route)
Step 1 of 1: UMP kinase (EC 2.7.4.22). Genes: pyrH (N646_1426, A0A2I3C8G7)
  UMP + ATP = UDP + ADP [RHEA:24400]

Sub-pathway: CTP from UDP
Step 2 of 2: CTP synthase (glutamine hydrolyzing) (EC 6.3.4.2). Genes: pyrG (N646_1656, A0A2I3C9V4)
  UTP + L-glutamine + ATP + H2O = CTP + L-glutamate + ADP + phosphate + 2 H(+) [RHEA:26426]
  UTP + NH4(+) + ATP = CTP + ADP + phosphate + 2 H(+) [RHEA:16597]
  L-glutamine + H2O = L-glutamate + NH4(+) [RHEA:15889]

Pathway: CTP biosynthesis via de novo pathway (pyrimidine metabolism) in Vibrio alginolyticus NBRC 15630 = ATCC 17749.
